# Streptomycin biosynthesis - Mycobacterium ulcerans
KEGG pathway mul00521
Organism: Mycobacterium ulcerans (Prokaryotes > Bacteria > Actinomycetota > Mycobacterium)
Derived from the reference map by orthology, which does not show that the pathway is active here.
Class: Metabolism > Biosynthesis of other secondary metabolites

Streptomycin is an aminocyclitol-aminoglycoside antibiotic produced by Streptomyces griseus. Streptomycin consists of aminocyclitol (streptidine), 6-deoxyhexose (streptose), and N-methyl-L-glucosamine moieties, which are formed by independent biosynthetic pathways. All of the moieties are derived from D-glucose. The streptidine moiety is synthesized via myo-inositol, which is then oxidized at C-1 and transaminated to give scyllo-inosamine. After phosphorylation, the compound is transamidinated by arginine. The same procedure is repeated at the C-3 position. The streptose moiety is made from D-glucose via a dTDP-glucose pathway. The exact biosynthetic route for the N-methyl-L-glucosamine moiety is unknown, though the biosynthetic gene cluster have been proposed.

dTDP-L-Rha biosynthesis, Glc-1P => dTDP-L-Rha (module M00793, complete in this genome):
(1) D-Glucose 1-phosphate => dTDP-glucose. dTTP + D-Glucose 1-phosphate <=> Diphosphate + dTDP-glucose (R02328, EC 2.7.7.24). Catalysed by glucose-1-phosphate thymidylyltransferase: rmlA (MUL_0568).
(2) dTDP-glucose => dTDP-4-oxo-6-deoxy-D-glucose. dTDP-glucose <=> dTDP-4-oxo-6-deoxy-D-glucose + H2O (R06513, EC 4.2.1.46). Catalysed by dTDP-glucose 4,6-dehydratase: rmlB (MUL_0840).
(3) dTDP-4-oxo-6-deoxy-D-glucose <=> dTDP-4-dehydro-beta-L-rhamnose (R06514, EC 5.1.3.13). Catalysed by dTDP-4-dehydrorhamnose 3,5-epimerase: rmlC (MUL_0839).
(4) dTDP-4-dehydro-beta-L-rhamnose => dTDP-L-rhamnose. dTDP-L-rhamnose + NADP+ <=> dTDP-4-dehydro-beta-L-rhamnose + NADPH + H+ (R02777, EC 1.1.1.133). Catalysed by dTDP-4-dehydrorhamnose reductase: rmlD (MUL_2612).

Further reactions:
* D-Glucose 1-phosphate <=> D-Glucose 6-phosphate (R08639, EC 5.4.2.2). Catalysed by phosphoglucomutase: pgmA (MUL_3442).
* D-Glucose 6-phosphate <=> 1D-myo-Inositol 3-phosphate (R07324, EC 5.5.1.4). Catalysed by myo-inositol-1-phosphate synthase: MUL_1692, ino1 (MUL_0064).
* 1D-myo-Inositol 3-phosphate => myo-Inositol. 1D-myo-Inositol 3-phosphate + H2O <=> myo-Inositol + Orthophosphate (R01187, EC 3.1.3.25). Catalysed by myo-inositol-1(or 4)-monophosphatase: impA (MUL_1577), suhB (MUL_3339).
* D-Glucose => D-Glucose 6-phosphate. ATP + D-Glucose <=> ADP + D-Glucose 6-phosphate (R00299, EC 2.7.1.2). Catalysed by glucokinase: MUL_0739.

Compounds on the reference map, across all species:
D-Glucose; D-Glucose 6-phosphate; D-Glucose 1-phosphate; myo-Inositol; Streptomycin; dTDP-4-dehydro-beta-L-rhamnose; 2,4,6/3,5-Pentahydroxycyclohexanone; dTDP-glucose; Streptidine 6-phosphate; Streptomycin 6-phosphate; 1-Amino-1-deoxy-scyllo-inositol; Dihydrostreptomycin 6-phosphate; 1-Amino-1-deoxy-scyllo-inositol 4-phosphate; 1-Guanidino-1-deoxy-scyllo-inositol 4-phosphate; 1D-1-Guanidino-3-amino-1,3-dideoxy-scyllo-inositol; dTDP-L-rhamnose; dTDP-L-dihydrostreptose; 1D-myo-Inositol 3-phosphate; 1-Guanidino-1-deoxy-scyllo-inositol; 1D-1-Guanidino-1-deoxy-3-dehydro-scyllo-inositol; O-(1->4)-alpha-L-Dihydrostreptosyl-streptidine 6-phosphate; NDP-N-methyl-L-glucosamine; N1-Amidinostreptamine 6-phosphate; dTDP-4-oxo-6-deoxy-D-glucose

Modules complete in this genome:
* dTDP-L-Rha biosynthesis, Glc-1P => dTDP-L-Rha (M00793)

Related pathways:
* Polyketide sugar unit biosynthesis
